Phospholipid metabolism in Rhodoferax koreensis

Class: Lipid metabolism. Proteins placed by automatic annotation (unreviewed entries).

Member: acyl phosphate:glycerol-3-phosphate acyltransferase (EC 2.3.1.275). Genes: plsY (RD110_09220, A0A1P8K3J9)
  an acyl phosphate + sn-glycerol 3-phosphate = a 1-acyl-sn-glycero-3-phosphate + phosphate [RHEA:34075]
Member: phosphate acyltransferase (EC 2.3.1.274). Genes: plsX (RD110_06940, A0A1P8JTB2)
  a fatty acyl-[ACP] + phosphate = an acyl phosphate + holo-[ACP] [RHEA:42292]
